L-serine biosynthesis in Nocardia aurantia

Class: Amino-acid biosynthesis. Proteins placed by automatic annotation (unreviewed entries).

Sub-pathway: L-serine from 3-phospho-D-glycerate
Step 1 of 3: phosphoglycerate dehydrogenase (EC 1.1.1.95); 2-oxoglutarate reductase (EC 1.1.1.399). Genes: serA (NRB56_52530, A0A7K0DWI7)
  (2R)-3-phosphoglycerate + NAD(+) = 3-phosphooxypyruvate + NADH + H(+) [RHEA:12641]
  (R)-2-hydroxyglutarate + NAD(+) = 2-oxoglutarate + NADH + H(+) [RHEA:49612]
Step 2 of 3: phosphoserine transaminase (EC 2.6.1.52). Genes: serC (NRB56_03040, A0A7K0DGU5)
  O-phospho-L-serine + 2-oxoglutarate = 3-phosphooxypyruvate + L-glutamate [RHEA:14329]
  4-(phosphooxy)-L-threonine + 2-oxoglutarate = (R)-3-hydroxy-2-oxo-4-phosphooxybutanoate + L-glutamate [RHEA:16573]
Step 3 of 3: phosphoserine phosphatase (EC 3.1.3.3). Genes: serB2 (NRB56_50800, A0A7K0DUP6)
  O-phospho-L-serine + H2O = L-serine + phosphate [RHEA:21208]
  O-phospho-D-serine + H2O = D-serine + phosphate [RHEA:24873]
